EMBL GEMs Thioalkalivibrio halophilus HL17: Glycine, serine, alanine, and threonine metabolism
Organism: Thioalkalivibrio halophilus HL17
3 reactions and 2 genes.
The model file names no subsystems; reactions are grouped by the subsystem or pathway that their identifiers have in BiGG, VMH, KEGG or MetaCyc, so a group may be only a fragment of its pathway.

1. HSDx, EC 1.1.1.3
   L-Homoserine + NAD+ <-> L-Aspartate 4-semialdehyde + H+ + NADH  (cytosol)
   Genes: WP_018945867.1

2. L-allo-Threonine Aldolase, EC 4.1.2.5
   L-Allo-threonine -> Acetaldehyde + Glycine  (cytosol)
   Genes: WP_018946305.1

3. Threonine aldolase, EC 4.1.2.5
   L-Threonine -> Acetaldehyde + Glycine  (cytosol)
   Genes: WP_018946305.1